# Cell wall > hemicellulose > xylan > synthesis > glucuronosyltransferase activities > glucuronoxylan glucuronosyltransferase (IRX7)

Organism: Arabidopsis thaliana
Source: MapMan bin assignment (Mercator4 X4, Ensembl Plants 39)

Genes assigned to this bin (2):
- F8H (glucuronoxylan glucuronosyltransferase, putative)
- FRA8 (Exostosin family protein)

Identifier: 21.2.2.1.2.2
Parent bin: Cell wall > hemicellulose > xylan > synthesis > glucuronosyltransferase activities
